EMBL GEMs Vibrio alginolyticus NBRC 15630 ATCC 17749: Membrane Lipid Metabolism
Organism: Vibrio alginolyticus NBRC 15630 ATCC 17749
57 reactions and 36 genes.
The model file names no subsystems; reactions are grouped by the subsystem or pathway that their identifiers have in BiGG, VMH, KEGG or MetaCyc, so a group may be only a fragment of its pathway.

- Butanoyl-CoA + FAD ⇌ Crotonoyl-CoA + FADH2 in the cytosol. Acyl-CoA dehydrogenase (butanoyl-CoA) (EC 1.3.99.3), encoded by WP_005375772.1 or WP_005385392.1 or WP_017820843.1.
- (S)-3-Hydroxybutanoyl-CoA ⇌ Crotonoyl-CoA + H2O in the cytosol. 3-hydroxyacyl-CoA dehydratase (3-hydroxybutanoyl-CoA) (EC 4.2.1.55), encoded by WP_005375773.1 or WP_017820805.1 or WP_017821926.1.
- FAD + Hexanoyl-CoA (n-C6:0CoA) ⇌ FADH2 + Trans-Hex-2-enoyl-CoA in the cytosol. Acyl-CoA dehydrogenase (hexanoyl-CoA) (EC 1.3.99.3), encoded by WP_005375772.1 or WP_005385392.1 or WP_017820843.1.
- (S)-3-Hydroxyhexanoyl-CoA ⇌ H2O + Trans-Hex-2-enoyl-CoA in the cytosol. 3-hydroxyacyl-CoA dehydratase (3-hydroxyhexanoyl-CoA) (EC 4.2.1.74), encoded by WP_005375773.1 or WP_017820334.1 or WP_017820805.1 or WP_017821926.1.
- FAD + Octanoyl-CoA (n-C8:0CoA) ⇌ FADH2 + Trans-Oct-2-enoyl-CoA in the cytosol. Acyl-CoA dehydrogenase (octanoyl-CoA) (EC 1.3.99.3), encoded by WP_005375772.1 or WP_005385392.1 or WP_017820843.1.
- (S)-3-Hydroxyoctanoyl-CoA ⇌ H2O + Trans-Oct-2-enoyl-CoA in the cytosol. 3-hydroxyacyl-CoA dehydratase (3-hydroxyoctanoyl-CoA) (EC 4.2.1.74), encoded by WP_005375773.1 or WP_017820334.1 or WP_017820805.1 or WP_017821926.1.
- Dodecanoyl-CoA (n-C12:0CoA) + FAD → Trans-Dodec-2-enoyl-CoA + FADH2 in the cytosol. Acyl-CoA dehydrogenase (dodecanoyl-CoA) (EC 1.3.99.3), encoded by WP_005375772.1 or WP_005385392.1 or WP_017820843.1.
- (S)-3-Hydroxydodecanoyl-CoA ⇌ Trans-Dodec-2-enoyl-CoA + H2O in the cytosol. 3-hydroxyacyl-CoA dehydratase (3-hydroxydodecanoyl-CoA) (EC 4.2.1.74), encoded by WP_005375773.1 or WP_017820805.1 or WP_017821926.1.
- FAD + Tetradecanoyl-CoA (n-C14:0CoA) ⇌ FADH2 + Trans-Tetradec-2-enoyl-CoA in the cytosol. Acyl-CoA dehydrogenase (tetradecanoyl-CoA) (EC 1.3.99.3), encoded by WP_005375772.1 or WP_005385392.1 or WP_017820843.1.
- Tetradecenoyl-CoA (n-C14:1CoA) ⇌ Trans-Tetradec-2-enoyl-CoA in the cytosol. 3-cis-2-trans-enoyl-CoA isomerase (EC 5.3.3.8), encoded by NAL94_RS03450 or WP_005375773.1 or WP_017821926.1.
- (S)-3-Hydroxytetradecanoyl-CoA ⇌ H2O + Trans-Tetradec-2-enoyl-CoA in the cytosol. 3-hydroxyacyl-CoA dehydratase (3-hydroxytetradecanoyl-CoA) (EC 4.2.1.74), encoded by WP_005375773.1 or WP_017820334.1 or WP_017820805.1 or WP_017821926.1.
- FAD + Stearoyl-CoA (n-C18:0CoA) ⇌ FADH2 + Trans-Octadec-2-enoyl-CoA in the cytosol. Acyl-CoA dehydrogenase (octadecanoyl-CoA), encoded by WP_005375772.1 or WP_005385392.1.
- Octadecenoyl-CoA (n-C18:1CoA) ⇌ Trans-Octadec-2-enoyl-CoA in the cytosol. 3-cis-2-trans-enoyl-CoA isomerase (EC 5.3.3.8), encoded by NAL94_RS03450 or WP_005375773.1 or WP_017821926.1.
- (S)-3-Hydroxyoctadecanoyl-CoA ⇌ H2O + Trans-Octadec-2-enoyl-CoA in the cytosol. 3-hydroxyacyl-CoA dehydratase (3-hydroxyoctadecanoyl-CoA) (EC 4.2.1.134), encoded by WP_005375773.1 or WP_017820805.1 or WP_017821926.1.
- Hexadecenoyl-CoA (n-C16:1CoA) ⇌ Trans-Hexadec-2-enoyl-CoA in the cytosol. 3-cis-2-trans-enoyl-CoA isomerase (EC 5.3.3.8), encoded by NAL94_RS03450 or WP_005375773.1 or WP_017821926.1.
- FAD + Palmitoyl-CoA (n-C16:0CoA) ⇌ FADH2 + Trans-Hexadec-2-enoyl-CoA in the cytosol. Acyl-CoA dehydrogenase (hexadecanoyl-CoA) (EC 1.3.99.3), encoded by WP_005375772.1 or WP_005385392.1 or WP_017820843.1.
- (S)-3-Hydroxyhexadecanoyl-CoA ⇌ H2O + Trans-Hexadec-2-enoyl-CoA in the cytosol. 3-hydroxyacyl-CoA dehydratase (3-hydroxyhexadecanoyl-CoA) (EC 4.2.1.74), encoded by WP_005375773.1 or WP_017820334.1 or WP_017820805.1 or WP_017821926.1.
- Glycerol 3-phosphate + 0.14 Cis-hexadec-9-enoyl-[acyl-carrier protein] (n-C16:1) + 0.04 Myristoyl-ACP (n-C14:0ACP) + Cis-octadec-11-enoyl-[acyl-carrier protein] (n-C18:1) + 0.72 Palmitoyl-ACP (n-C16:0ACP) + 0.1 Cis-tetradec-7-enoyl-[acyl-carrier protein] (n-C14:1) → 2 Acyl carrier protein + 0.02 Phosphatidate (E.coli) in the cytosol. Phosphatidic acid synthase (Ecoli), encoded by NAL94_RS09985 and WP_005389683.1.
- Acyl carrier protein + Acetyl-CoA ⇌ Acetyl-ACP + CoA in the cytosol. Acetyl-CoA ACP transacylase (EC 2.3.1.86), encoded by fabB or NAL94_RS01100 or WP_017819938.1 or WP_017819940.1 or NAL94_RS13150 or (acpP and NAL94_RS13150).
- Acetyl-ACP + H+ + Malonyl-[acyl-carrier protein] → Acyl carrier protein + Acetoacetyl-ACP + CO2 in the cytosol. Beta-ketoacyl-ACP synthase (EC 2.3.1.86), encoded by fabB or NAL94_RS01100 or WP_017819938.1 or WP_017819940.1 or WP_017821387.1 or (NAL94_RS01100 and WP_017819938.1).
- Acyl carrier protein + Malonyl-CoA ⇌ CoA + Malonyl-[acyl-carrier protein] in the cytosol. Malonyl-CoA-ACP transacylase (EC 2.3.1.86), encoded by fabD or (acpP and fabD).
- Acetyl-CoA + H+ + Malonyl-[acyl-carrier protein] → Acetoacetyl-ACP + CO2 + CoA in the cytosol. Beta-ketoacyl-ACP synthase (2) (EC 2.3.1.180), encoded by NAL94_RS01100 or WP_017819938.1 or WP_017819940.1 or NAL94_RS13150 or (NAL94_RS01100 and WP_017819938.1).
- Dodecanoyl-ACP (n-C12:0ACP) + 2 H+ + Malonyl-[acyl-carrier protein] + NADPH → (R)-3-Hydroxytetradecanoyl-[acyl-carrier protein] + Acyl carrier protein + CO2 + NADP+ in the cytosol. 3-hydroxy-myristoyl-ACP synthesis, encoded by (fabB and WP_031777238.1) or (WP_017821387.1 and WP_031777238.1) or (WP_005373555.1 and NAL94_RS01100 and WP_017819938.1) or (NAL94_RS01100 and WP_017819938.1 and budC) or (NAL94_RS01100 and WP_017819938.1 and WP_017821229.1).
- H+ + Malonyl-[acyl-carrier protein] → Acetyl-ACP + CO2 in the cytosol. Malonyl-ACP decarboxylase (EC 4.1.1.87), encoded by fabB or NAL94_RS01100 or WP_017819938.1 or WP_017819940.1.
- CTP + H+ + 0.02 Phosphatidate (E.coli) ⇌ Diphosphate + 0.02 CDPdiacylglycerol (E coli) in the cytosol. CDP-Diacylglycerol synthetase (Ecoli), encoded by WP_021707704.1.
- Glycerol 3-phosphate + 0.02 CDPdiacylglycerol (E coli) ⇌ CMP + H+ + 0.02 Phosphatidylglycerophosphate (Ecoli) in the cytosol. Phosphatidylglycerol synthase (Ecoli), encoded by pgsA.
- H2O + 0.02 Phosphatidylglycerophosphate (Ecoli) → Phosphate + 0.02 Phosphatidylglycerol (Ecoli) in the cytosol. Phosphatidylglycerol phosphate phosphatase (Ecoli) (EC 3.1.3.27), encoded by WP_005381569.1.
- L-Serine + 0.02 CDPdiacylglycerol (E coli) ⇌ CMP + H+ + 0.02 Phosphatidylserine (Ecoli) in the cytosol. Phosphatidylserine syntase (Ecoli), encoded by WP_005373047.1.
- H+ + 0.02 Phosphatidylserine (Ecoli) → CO2 + 0.02 Phosphatidylethanolamine (ecoli) in the cytosol. Phosphatidylserine decarboxylase (Ecoli) (EC 4.1.1.65), encoded by WP_017821837.1.
- 2 Acetyl-CoA ⇌ Acetoacetyl-CoA + CoA in the cytosol. Acetyl-CoA C-acetyltransferase (EC 2.3.1.9), encoded by WP_005384447.1 or WP_006743176.1 or WP_017820337.1 or WP_031777157.1.
- Acetoacetyl-CoA + H+ + NADH ⇌ (S)-3-Hydroxybutanoyl-CoA + NAD+ in the cytosol. 3-hydroxyacyl-CoA dehydrogenase (acetoacetyl-CoA) (EC 1.1.1.35), encoded by WP_017820805.1 or WP_017821926.1.
- (S)-3-Hydroxybutanoyl-CoA + NAD+ → Acetoacetyl-CoA + H+ + NADH in the cytosol. 3-hydroxyacyl-CoA dehydrogenase (acetoacetyl-CoA) (EC 1.1.1.35), encoded by NAL94_RS03450 or WP_017820805.1 or WP_017821926.1.
- Acetoacetyl-CoA + CoA → 2 Acetyl-CoA in the cytosol. 3-ketoacyl-CoA thiolase (EC 2.3.1.9), encoded by WP_005384447.1 or WP_006743176.1 or NAL94_RS01800.
- Acetyl-CoA + Butanoyl-CoA ⇌ 3-Oxohexanoyl-CoA + CoA in the cytosol. Acetyl-CoA C-acyltransferase (butanoyl-CoA) (r) (EC 2.3.1.9), encoded by WP_005384447.1 or WP_006743176.1 or WP_017820337.1 or WP_031777157.1.
- 3-Oxohexanoyl-CoA + H+ + NADH ⇌ (S)-3-Hydroxyhexanoyl-CoA + NAD+ in the cytosol. 3-hydroxyacyl-CoA dehydrogenase (3-oxohexanoyl-CoA) (EC 1.1.1.35), encoded by WP_017820805.1 or WP_017821926.1.
- (S)-3-Hydroxyhexanoyl-CoA + NAD+ → 3-Oxohexanoyl-CoA + H+ + NADH in the cytosol. 3-hydroxyacyl-CoA dehydrogenase (3-oxohexanoyl-CoA) (EC 1.1.1.35), encoded by NAL94_RS03450 or WP_017820805.1 or WP_017821926.1.
- Acetyl-CoA + Hexanoyl-CoA (n-C6:0CoA) ⇌ 3-Oxooctanoyl-CoA + CoA in the cytosol. Acetyl-CoA C-acyltransferase (hexanoyl-CoA) (r) (EC 2.3.1.9), encoded by WP_005384447.1 or WP_006743176.1 or WP_017820337.1.
- 3-Oxooctanoyl-CoA + H+ + NADH ⇌ (S)-3-Hydroxyoctanoyl-CoA + NAD+ in the cytosol. 3-hydroxyacyl-CoA dehydrogenase (3-oxooctanoyl-CoA) (EC 1.1.1.35), encoded by WP_017820805.1 or WP_017821926.1.
- (S)-3-Hydroxyoctanoyl-CoA + NAD+ → 3-Oxooctanoyl-CoA + H+ + NADH in the cytosol. 3-hydroxyacyl-CoA dehydrogenase (3-oxooctanoyl-CoA) (EC 1.1.1.35), encoded by NAL94_RS03450 or WP_017820805.1 or WP_017821926.1.
- Acetyl-CoA + Octanoyl-CoA (n-C8:0CoA) ⇌ 3-Oxodecanoyl-CoA + CoA in the cytosol. Acetyl-CoA C-acyltransferase (octanoyl-CoA) (r) (EC 2.3.1.9), encoded by WP_005384447.1 or WP_006743176.1 or WP_017820337.1.
- 3-Oxodecanoyl-CoA + H+ + NADH ⇌ (S)-3-Hydroxydecanoyl-CoA + NAD+ in the cytosol. 3-hydroxyacyl-CoA dehydrogenase (3-oxodecanoyl-CoA) (EC 1.1.1.35), encoded by WP_017820805.1 or WP_017821926.1.
- (S)-3-Hydroxydecanoyl-CoA ⇌ Trans-Dec-2-enoyl-CoA + H2O in the cytosol. 3-hydroxyacyl-CoA dehydratase (3-hydroxydecanoyl-CoA) (EC 4.2.1.74), encoded by WP_005375773.1 or WP_017820334.1 or WP_017820805.1 or WP_017821926.1.
- Decanoyl-CoA (n-C10:0CoA) + FAD ⇌ Trans-Dec-2-enoyl-CoA + FADH2 in the cytosol. Acyl-CoA dehydrogenase (decanoyl-CoA) (EC 1.3.99.3), encoded by WP_005375772.1 or WP_005385392.1 or WP_017820843.1.
- (S)-3-Hydroxydecanoyl-CoA + NAD+ → 3-Oxodecanoyl-CoA + H+ + NADH in the cytosol. 3-hydroxyacyl-CoA dehydrogenase (3-oxodecanoyl-CoA) (EC 1.1.1.35), encoded by NAL94_RS03450 or WP_017820805.1 or WP_017821926.1.
- Acetyl-CoA + Dodecanoyl-CoA (n-C12:0CoA) ⇌ 3-Oxotetradecanoyl-CoA + CoA in the cytosol. Acetyl-CoA C-acyltransferase (dodecanoyl-CoA) (r) (EC 2.3.1.9), encoded by WP_005384447.1 or WP_006743176.1 or WP_017820337.1.
- 3-Oxotetradecanoyl-CoA + H+ + NADH ⇌ (S)-3-Hydroxytetradecanoyl-CoA + NAD+ in the cytosol. 3-hydroxyacyl-CoA dehydrogenase (3-oxotetradecanoyl-CoA) (EC 1.1.1.35), encoded by WP_017820805.1 or WP_017821926.1.
- (S)-3-Hydroxytetradecanoyl-CoA + NAD+ → 3-Oxotetradecanoyl-CoA + H+ + NADH in the cytosol. 3-hydroxyacyl-CoA dehydrogenase (3-oxotetradecanoyl-CoA) (EC 1.1.1.35), encoded by NAL94_RS03450 or WP_017820805.1 or WP_017821926.1.
- Acetyl-CoA + Tetradecanoyl-CoA (n-C14:0CoA) ⇌ 3-Oxohexadecanoyl-CoA + CoA in the cytosol. Acetyl-CoA C-acyltransferase (tetradecanoyl-CoA) (r) (EC 2.3.1.9), encoded by WP_005384447.1 or WP_006743176.1 or WP_017820337.1.
- 3-Oxohexadecanoyl-CoA + H+ + NADH ⇌ (S)-3-Hydroxyhexadecanoyl-CoA + NAD+ in the cytosol. 3-hydroxyacyl-CoA dehydrogenase (3-oxohexadecanoyl-CoA) (EC 1.1.1.35), encoded by WP_017820805.1 or WP_017821926.1.
- (S)-3-Hydroxyhexadecanoyl-CoA + NAD+ → 3-Oxohexadecanoyl-CoA + H+ + NADH in the cytosol. 3-hydroxyacyl-CoA dehydrogenase (3-oxohexadecanoyl-CoA) (EC 1.1.1.35), encoded by NAL94_RS03450 or WP_017820805.1 or WP_017821926.1.
- 3-Oxooctadecanoyl-CoA + CoA ⇌ Acetyl-CoA + Palmitoyl-CoA (n-C16:0CoA) in the cytosol. Acetyl-CoA acyltransferase (hexadecanoyl-CoA), (r), encoded by WP_005384447.1 or WP_006743176.1 or WP_017820337.1.
- Acetyl-CoA + ATP + Bicarbonate → ADP + H+ + Malonyl-CoA + Phosphate in the cytosol. Acetyl-CoA carboxylase (EC 6.4.1.2), encoded by accA and accD and accC and WP_005386355.1.
- 3-Oxododecanoyl-CoA + CoA → Acetyl-CoA + Decanoyl-CoA (n-C10:0CoA) in the cytosol. Acetyl-CoA C-acyltransferase (decanoyl-CoA) (r) (EC 2.3.1.9), encoded by WP_005384447.1 or WP_006743176.1 or WP_017820337.1.
- 3-Oxododecanoyl-CoA + H+ + NADH ⇌ (S)-3-Hydroxydodecanoyl-CoA + NAD+ in the cytosol. 3-hydroxyacyl-CoA dehydrogenase (3-oxododecanoyl-CoA) (EC 1.1.1.35), encoded by WP_017820805.1 or WP_017821926.1.
- (S)-3-Hydroxydodecanoyl-CoA + NAD+ → 3-Oxododecanoyl-CoA + H+ + NADH in the cytosol. 3-hydroxyacyl-CoA dehydrogenase (3-oxododecanoyl-CoA) (EC 1.1.1.35), encoded by NAL94_RS03450 or WP_017820805.1 or WP_017821926.1.
- 3-Oxooctadecanoyl-CoA + H+ + NADH ⇌ (S)-3-Hydroxyoctadecanoyl-CoA + NAD+ in the cytosol. 3-hydroxyacyl-CoA dehydrogenase (3-oxooctadecanoyl-CoA), peroxisomal (EC 1.1.1.35), encoded by WP_017820805.1 or WP_017821926.1.
- (S)-3-Hydroxyoctadecanoyl-CoA + NAD+ → 3-Oxooctadecanoyl-CoA + H+ + NADH in the cytosol. 3-hydroxyacyl-CoA dehydrogenase (3-oxooctadecanoyl-CoA) (EC 1.1.1.35), encoded by NAL94_RS03450 or WP_017820805.1 or WP_017821926.1.

Genes: WP_005384447.1, WP_006743176.1, WP_017820337.1, WP_031777157.1, accA, accD, accC, WP_005386355.1, WP_005375772.1, WP_005385392.1, WP_017820843.1, fabB, NAL94_RS01100, WP_017819938.1, WP_017819940.1, NAL94_RS13150, acpP, NAL94_RS03450, WP_005375773.1, WP_017821926.1, WP_021707704.1, WP_017820805.1, WP_017820334.1, WP_017821387.1, WP_031777238.1, WP_005373555.1, budC, WP_017821229.1, NAL94_RS01800, fabD, NAL94_RS09985, WP_005389683.1, WP_005381569.1, pgsA, WP_017821837.1, WP_005373047.1